A KEGG organism pathway
Organism: Klebsiella aerogenes KCTC 2190 (Prokaryotes > Bacteria > Enterobacteria > Klebsiella)
Derived from the reference map by orthology, which does not show that the pathway is active here.

## Reactions
* Benzoyl phosphate => Benzoate. Benzoyl phosphate + H2O <=> Benzoate + Orthophosphate (R01421, EC 3.6.1.7). Catalysed by acylphosphatase: EAE_15435.
* 4-Hydroxybenzaldehyde => 4-Hydroxybenzoate. 4-Hydroxybenzaldehyde + NAD+ + H2O <=> 4-Hydroxybenzoate + NADH + H+ (R01293, EC 1.2.1.28). Catalysed by benzaldehyde dehydrogenase (NAD): EAE_20110.
* Benzaldehyde => Benzoate. Benzaldehyde + NAD+ + H2O <=> Benzoate + NADH + H+ (R01419, EC 1.2.1.28). Catalysed by benzaldehyde dehydrogenase (NAD): EAE_20110.
* Phenol => 4-Hydroxybenzoate. 4-Hydroxybenzoate <=> Phenol + CO2 (R01238, EC 4.1.1.61). Catalysed by vanillate/4-hydroxybenzoate decarboxylase subunit C: EAE_01820; flavin prenyltransferase: EAE_01825, EAE_24555; vanillate/4-hydroxybenzoate decarboxylase subunit D: EAE_01815.
* Crotonoyl-CoA => (S)-3-Hydroxybutanoyl-CoA. (S)-3-Hydroxybutanoyl-CoA <=> Crotonoyl-CoA + H2O (R03026, EC 4.2.1.17). Catalysed by enoyl-CoA hydratase: EAE_20490.
* Benzamide => Benzoate. Benzamide + H2O <=> Benzoate + Ammonia (R05590, EC 3.5.1.4). Catalysed by amidase: EAE_02310, EAE_10165.
* Gallate => 1,2,3-Trihydroxybenzene. Gallate <=> 1,2,3-Trihydroxybenzene + CO2 (R03247, EC 4.1.1.59). Catalysed by gallate decarboxylase subunit C: EAE_12850.

## Compounds on the reference map, across all species
Catechol; Anthranilate; Phenol; 4-Hydroxybenzoate; Benzoate; 2,3-Dihydroxybenzoate; 3,4-Dihydroxybenzoate; Benzaldehyde; Aniline; p-Benzoquinone; Benzoyl-CoA; Hydroquinone; 4-Aminobenzoate; 3-Hydroxyanthranilate; 4-Hydroxybenzaldehyde; 4-Hydroxy-3-methoxy-benzaldehyde; 4-Nitrophenol; Crotonoyl-CoA; 1,2,3-Trihydroxybenzene; (S)-3-Hydroxybutanoyl-CoA; Gallate; o-Methoxyphenol; (R)-Mandelate; (S)-Mandelate; 2-Aminophenol; alpha-Oxo-benzeneacetic acid; Phloroglucinol; 2-Maleylacetate; 4-Nitrocatechol; Anthraniloyl-CoA; 4-Hydroxyaniline; Hydroxylaminobenzene; Phenolic phosphate; Benzene-1,2,4-triol; 4-Hydroxybenzoyl-CoA; (S)-4-Hydroxymandelate; 4-Nitrophenyl phosphate; 4-Hydroxyphenylglyoxylate; 2-Pyrone-4,6-dicarboxylate; 2-Aminomuconate semialdehyde; (1E)-4-Oxobut-1-ene-1,2,4-tricarboxylate; 4-Carboxy-2-hydroxymuconate semialdehyde; 2-Amino-5-oxocyclohex-1-enecarbonyl-CoA; 3-O-Methylgallate; Benzoyl phosphate; Vanillyl alcohol; 4-Aminobenzenesulfonate; Terephthalate; Parathion; Aminoparathion; Paraoxon; Diethylthiophosphoric acid; Diethylphosphoric acid; Vanillate; 4-Carboxy-4'-sulfoazobenzene; 4-Sulfocatechol; 3-Sulfomuconate; 4-Sulfolactone; Dihydrophloroglucinol; Nitrobenzene; Nitrosobenzene; 2-Hydroxy-1,4-benzoquinone; (R)-Mandelamide; 1,4-Cyclohexanedione; Benzonitrile; Benzamide; Syringic acid; 3-Nitrophenol; 3-Hydroxyaminophenol; Aminohydroquinone; Phenylboronic acid; o-Nitrobenzoate; o-Hydroxylaminobenzoate; Cyclopropanecarboxylate; Cyclopropanecarboxyl-CoA; 3-Hydroxy-5-oxohexanoate; 3-Hydroxy-5-oxohexanoyl-CoA; Thiobenzamide; Thiobenzamide S-oxide; Thiobenzamide S,S-dioxide; 5-Carboxyvanillic acid; 4-Carboxy-2-hydroxy-6-methoxy-6-oxohexa-2,4-dienoate; 5,5'-Dehydrodivanillate; 2,2',3-Trihydroxy-3'-methoxy-5,5'-dicarboxybiphenyl; 4-[2-(5-Carboxy-2-hydroxy-3-methoxyphenyl)-2-oxoethylidene]-2-hydroxy-2-pentenedioate; 4-Aminocatechol

Name of this pathway: Aminobenzoate degradation - Klebsiella aerogenes KCTC 2190
KEGG pathway eae00627
Class: Metabolism > Xenobiotics biodegradation and metabolism

## Related pathways
* Benzoate degradation; Tryptophan metabolism
